Organism: Paenibacillus mucilaginosus 3016. Proteins placed by automatic annotation (unreviewed entries).

Sub-pathway: AMP from ADP
Step 1 of 1: adenylate kinase (EC 2.7.4.3). Genes: adk (PM3016_7048, H6NS05)
  AMP + ATP = 2 ADP [RHEA:12973]

Sub-pathway: AMP from adenine
Step 1 of 1: adenine phosphoribosyltransferase (EC 2.4.2.7). Genes: apt (PM3016_6014, H6NQE3)
  AMP + diphosphate = 5-phospho-alpha-D-ribose 1-diphosphate + adenine [RHEA:16609]

Pathway: AMP biosynthesis via salvage pathway (purine metabolism) in Paenibacillus mucilaginosus 3016.
